Fatty acid beta-oxidation in Motacilla alba

Class: Lipid metabolism. Proteins placed by automatic annotation (unreviewed entries).

Member: carnitine O-palmitoyltransferase (EC 2.3.1.21). Genes: Cpt1a (MOTALB_R06463, A0A7K5BYR7)
  (R)-carnitine + hexadecanoyl-CoA = O-hexadecanoyl-(R)-carnitine + CoA [RHEA:12661]
Member: carnitine O-palmitoyltransferase (EC 2.3.1.21); carnitine O-octanoyltransferase (EC 2.3.1.137). Genes: Cpt2 (MOTALB_R00218, A0A7K5BTB2)
  (R)-carnitine + hexadecanoyl-CoA = O-hexadecanoyl-(R)-carnitine + CoA [RHEA:12661]
  octanoyl-CoA + (R)-carnitine = O-octanoyl-(R)-carnitine + CoA [RHEA:17177]
  4,8-dimethylnonanoyl-CoA + (R)-carnitine = O-4,8-dimethylnonanoyl-(R)-carnitine + CoA [RHEA:44860]
  (R)-carnitine + (9Z)-octadecenoyl-CoA = O-(9Z)-octadecenoyl-(R)-carnitine + CoA [RHEA:44856]
  tetradecanoyl-CoA + (R)-carnitine = O-tetradecanoyl-(R)-carnitine + CoA [RHEA:44832]
  eicosanoyl-CoA + (R)-carnitine = O-eicosanoyl-(R)-carnitine + CoA [RHEA:44844]
  (9Z)-tetradecenoyl-CoA + (R)-carnitine = O-(9Z)-tetradecenoyl-(R)-carnitine + CoA [RHEA:44848]
  (5Z)-tetradecenoyl-CoA + (R)-carnitine = O-(5Z)-tetradecenoyl-(R)-carnitine + CoA [RHEA:44852]
  decanoyl-CoA + (R)-carnitine = O-decanoyl-(R)-carnitine + CoA [RHEA:44828]
  (R)-carnitine + octadecanoyl-CoA = O-octadecanoyl-(R)-carnitine + CoA [RHEA:44840]
  dodecanoyl-CoA + (R)-carnitine = O-dodecanoyl-R-carnitine + CoA [RHEA:40279]
Member: enoyl-CoA hydratase (EC 4.2.1.17); long-chain-3-hydroxyacyl-CoA dehydrogenase (EC 1.1.1.211). Genes: Hadha (MOTALB_R02897, A0A7K5BSQ2)
  a (3S)-3-hydroxyacyl-CoA = a (2E)-enoyl-CoA + H2O [RHEA:16105]
  a 4-saturated-(3S)-3-hydroxyacyl-CoA = a (3E)-enoyl-CoA + H2O [RHEA:20724]
  (3S)-hydroxyhexadecanoyl-CoA + NAD(+) = 3-oxohexadecanoyl-CoA + NADH + H(+) [RHEA:31159]
  (3S)-hydroxydecanoyl-CoA + NAD(+) = 3-oxodecanoyl-CoA + NADH + H(+) [RHEA:31187]
  (3S)-hydroxyhexadecanoyl-CoA = (2E)-hexadecenoyl-CoA + H2O [RHEA:31163]
  (3S)-hydroxyoctanoyl-CoA + NAD(+) = 3-oxooctanoyl-CoA + NADH + H(+) [RHEA:31195]
  (3S)-3-hydroxydodecanoyl-CoA + NAD(+) = 3-oxododecanoyl-CoA + NADH + H(+) [RHEA:31179]
  (3S)-hydroxyoctanoyl-CoA = (2E)-octenoyl-CoA + H2O [RHEA:31199]
  (3S)-3-hydroxydodecanoyl-CoA = (2E)-dodecenoyl-CoA + H2O [RHEA:31075]
  (3S)-hydroxytetradecanoyl-CoA + NAD(+) = 3-oxotetradecanoyl-CoA + NADH + H(+) [RHEA:31167]
  1'-[1,2-di-(9Z,12Z-octadecadienoyl)-sn-glycero-3-phospho]-3'-[1-(9Z,12Z-octadecadienoyl)-sn-glycero-3-phospho]-glycerol + hexadecanoyl-CoA = 1'-[1,2-di-(9Z,12Z-octadecadienoyl)-sn-glycero-3-phospho]-3'-[1-(9Z,12Z-octadecadienoyl)-2-hexadecanoyl-sn-glycero-3-phospho]-glycerol + CoA [RHEA:43680]
  1'-[1,2-di-(9Z,12Z-octadecadienoyl)-sn-glycero-3-phospho]-3'-[1-(9Z,12Z-octadecadienoyl)-sn-glycero-3-phospho]-glycerol + (9Z)-octadecenoyl-CoA = 1'-[1,2-di-(9Z,12Z-octadecadienoyl)-sn-glycero-3-phospho]-3'-[1-(9Z,12Z-octadecadienoyl)-2-(9Z-octadecenoyl)-sn-glycero-3-phospho]-glycerol + CoA [RHEA:43676]
  a long-chain (3S)-3-hydroxy fatty acyl-CoA + NAD(+) = a long-chain 3-oxo-fatty acyl-CoA + NADH + H(+) [RHEA:52656]
  1'-[1,2-di-(9Z,12Z-octadecadienoyl)-sn-glycero-3-phospho]-3'-[1-(9Z,12Z-octadecadienoyl)-sn-glycero-3-phospho]-glycerol + (9Z,12Z)-octadecadienoyl-CoA = 1',3'-bis-[1,2-di-(9Z,12Z-octadecadienoyl)-sn-glycero-3-phospho]-glycerol + CoA [RHEA:43672]
Member: carnitine O-octanoyltransferase (EC 2.3.1.137). Genes: Crot (MOTALB_R08899, A0A7K5CIA9)
  octanoyl-CoA + (R)-carnitine = O-octanoyl-(R)-carnitine + CoA [RHEA:17177]
  4,8-dimethylnonanoyl-CoA + (R)-carnitine = O-4,8-dimethylnonanoyl-(R)-carnitine + CoA [RHEA:44860]
